Organism: Marinomonas rhizomae. Proteins placed by automatic annotation (unreviewed entries).

Member: enoyl-[acyl-carrier-protein] reductase (NADH) (EC 1.3.1.9); trans-2-enoyl-CoA reductase (NAD(+)) (EC 1.3.1.44). Genes: fabV (DFP80_10449, A0A366JAT1)
  a 2,3-saturated acyl-[ACP] + NAD(+) = a (2E)-enoyl-[ACP] + NADH + H(+) [RHEA:10240]
  a 2,3-saturated acyl-CoA + NAD(+) = a (2E)-enoyl-CoA + NADH + H(+) [RHEA:18177]
Member: 3-hydroxyacyl-[acyl-carrier-protein] dehydratase (EC 4.2.1.59); trans-2-decenoyl-[acyl-carrier-protein] isomerase (EC 5.3.3.14). Genes: fabA (DFP80_11766, A0A366IVU6)
  a (3R)-hydroxyacyl-[ACP] = a (2E)-enoyl-[ACP] + H2O [RHEA:13097]
  (3R)-hydroxydecanoyl-[ACP] = (2E)-decenoyl-[ACP] + H2O [RHEA:41860]
  (2E)-decenoyl-[ACP] = (3Z)-decenoyl-[ACP] [RHEA:23568]
Member: 3-oxoacyl-[acyl-carrier-protein] reductase (EC 1.1.1.100). Genes: DFP80_10393 (A0A366JCB8)
  a (3R)-hydroxyacyl-[ACP] + NADP(+) = a 3-oxoacyl-[ACP] + NADPH + H(+) [RHEA:17397]
Member: beta-ketoacyl-[acyl-carrier-protein] synthase I (EC 2.3.1.41). Genes: DFP80_11765 (A0A366IV72)
  a fatty acyl-[ACP] + malonyl-[ACP] + H(+) = a 3-oxoacyl-[ACP] + holo-[ACP] + CO2 [RHEA:22836]
  (3Z)-decenoyl-[ACP] + malonyl-[ACP] + H(+) = 3-oxo-(5Z)-dodecenoyl-[ACP] + holo-[ACP] + CO2 [RHEA:54940]
Member: beta-ketoacyl-[acyl-carrier-protein] synthase I (EC 2.3.1.41); beta-ketoacyl-[acyl-carrier-protein] synthase II (EC 2.3.1.179). Genes: DFP80_10395 (A0A366JEB9), DFP80_102125 (A0A366JH31)
  a fatty acyl-[ACP] + malonyl-[ACP] + H(+) = a 3-oxoacyl-[ACP] + holo-[ACP] + CO2 [RHEA:22836]
  (9Z)-hexadecenoyl-[ACP] + malonyl-[ACP] + H(+) = 3-oxo-(11Z)-octadecenoyl-[ACP] + holo-[ACP] + CO2 [RHEA:55040]
Other members. Genes: DFP80_1065 (A0A366JAC9), acpP (DFP80_10394, A0A366JEB3)

Pathway: fatty acid biosynthesis (lipid metabolism) in Marinomonas rhizomae.
